Organism: Seinonella peptonophila. Proteins placed by automatic annotation (unreviewed entries).

Sub-pathway: L-glutamate 5-semialdehyde from L-glutamate
Step 1 of 2: glutamate 5-kinase (EC 2.7.2.11). Genes: proB (SAMN05444392_101683, A0A1M4TWJ4)
  L-glutamate + ATP = L-glutamyl 5-phosphate + ADP [RHEA:14877]
Step 2 of 2: glutamate-5-semialdehyde dehydrogenase (EC 1.2.1.41). Genes: proA (SAMN05444392_101682, A0A1M4TWK3)
  L-glutamate 5-semialdehyde + phosphate + NADP(+) = L-glutamyl 5-phosphate + NADPH + H(+) [RHEA:19541]

Sub-pathway: L-glutamate 5-semialdehyde from L-ornithine
Step 1 of 1: ornithine aminotransferase (EC 2.6.1.13). Genes: rocD (SAMN05444392_10371, A0A1M4W703)
  a 2-oxocarboxylate + L-ornithine = L-glutamate 5-semialdehyde + an L-alpha-amino acid [RHEA:13877]

Sub-pathway: L-proline from L-glutamate 5-semialdehyde
Step 1 of 1: pyrroline-5-carboxylate reductase (EC 1.5.1.2). Genes: proC (SAMN05444392_10969, A0A1M4ZI30)
  L-proline + NAD(+) = (S)-1-pyrroline-5-carboxylate + NADH + 2 H(+) [RHEA:14105]
  L-proline + NADP(+) = (S)-1-pyrroline-5-carboxylate + NADPH + 2 H(+) [RHEA:14109]

Pathway: L-proline biosynthesis (amino-acid biosynthesis) in Seinonella peptonophila.
